Organism: Rhodoferax saidenbachensis. Proteins placed by automatic annotation (unreviewed entries).

Member: phosphoenolpyruvate carboxykinase (GTP) (EC 4.1.1.32). Genes: pckG (RS694_01005, A0A1P8K5S4)
  oxaloacetate + GTP = phosphoenolpyruvate + GDP + CO2 [RHEA:10388]
Member: pyruvate, water dikinase (EC 2.7.9.2). Genes: RS694_08605 (A0A1P8K9B7)
  pyruvate + ATP + H2O = phosphoenolpyruvate + AMP + phosphate + 2 H(+) [RHEA:11364]
Member: glucose-6-phosphate isomerase (EC 5.3.1.9). Genes: pgi (RS694_04090, A0A1P8K782)
  alpha-D-glucose 6-phosphate = beta-D-fructose 6-phosphate [RHEA:11816]
Member: triose-phosphate isomerase (EC 5.3.1.1). Genes: tpiA (RS694_13965, A0A1P8KC12)
  D-glyceraldehyde 3-phosphate = dihydroxyacetone phosphate [RHEA:18585]

Pathway: gluconeogenesis (carbohydrate biosynthesis) in Rhodoferax saidenbachensis.
